ABC transporters - Arthrobacter koreensis
KEGG pathway ako02010
Organism: Arthrobacter koreensis (Prokaryotes > Bacteria > Actinomycetota > Arthrobacter)
Genes are placed on KEGG's reference pathway by orthology. The organism may not use every step.
Only part of this genome's gene assignments is listed here.
Class: Environmental Information Processing > Membrane transport

Interactions and regulation (reference wiring, genes placed by orthology):
* Key: -> activation, -| inhibition, => induced expression, =| repressed expression, --- binding, -+- dissociation, ..> indirect effect, -/- lost interaction, ... state change.
* Orthophosphate is linked to the complex of pstB + pstA + pstC + pstS (relation type not given)
* L-Glutamine is linked to N9A08_06765 [glnQ] (relation type not given)
* Orthophosphoric monoester is linked to the complex of phnC + phnE (relation type not given)
* Lipopolysaccharide is linked to N9A08_11150 [wzm] (relation type not given)
* Molybdate is linked to modA (relation type not given)
* L-Cystine is linked to N9A08_01060 [tcyA] (relation type not given)
* L-Glutamate is linked to the complex of N9A08_11620 [gluA] + N9A08_11635 [gluD] (relation type not given)
* Maltose/Maltodextrin is linked to ugpC (relation type not given)
* Betaine/Choline/L-Proline is linked to the complex of N9A08_11845 [opuBD] + N9A08_11840 [opuC] (relation type not given)
* Galactose oligosaccharide/Cyclomaltodextrin/Maltodextrin is linked to ugpC (relation type not given)
* L-Valine/L-Leucine/L-Isoleucine is linked to N9A08_04700 [livM] (relation type not given)
* Melibiose/Raffinose/Isomaltotriose is linked to ugpC (relation type not given)
* Mannitol/D-Sorbitol is linked to ugpC (relation type not given)
* Sucrose/Maltose/alpha,alpha-Trehalose is linked to ugpC (relation type not given)
* Oligopeptide is linked to N9A08_11700 [oppC] (relation type not given)
* Dipeptide/Heme/5-Aminolevulinate is linked to N9A08_01975 [dppF] (relation type not given)
* alpha,alpha-Trehalose/Maltose is linked to N9A08_14130 [thuG] (relation type not given)
* Cellobiose is linked to ugpC (relation type not given)
* alpha-1,5-L-Arabinobiose/alpha-1,5-L-Arabinotriose/alpha-1,5-L-Arabinotetraose is linked to ugpC (relation type not given)
* Chitobiose is linked to ugpC (relation type not given)
* Manganese is linked to N9A08_15150 [mntA] (relation type not given)
* D-Glucose/D-Mannose is linked to ugpC (relation type not given)
* Adenosine/Inosine/Uridine is linked to N9A08_04605 [bmpA] (relation type not given)
* Zinc cation is linked to N9A08_15255 [znuA] (relation type not given)
* AI-2/D-Ribose/D-Xylose is linked to the complex of N9A08_03505 [rbsC] + N9A08_03495 [rbsB] (relation type not given)
* Biotin is linked to N9A08_08120 [bioM] (relation type not given)
* sn-Glycerol 3-phosphate is linked to N9A08_12190 [ugpE] (relation type not given)

Genes:
* N9A08_04700: branched-chain amino acid ABC transporter permease [K01998]
* modA (N9A08_07580): molybdate transport system substrate-binding protein [K02020]
* pstB (N9A08_00600): phosphate transport system ATP-binding protein [K02036; EC 7.3.2.1]
* pstC (N9A08_00590): phosphate transport system permease protein [K02037]
* pstA (N9A08_00595): phosphate transport system permease protein [K02038]
* pstS (N9A08_00585): phosphate transport system substrate-binding protein [K02040]
* pstS (N9A08_15805): phosphate transport system substrate-binding protein [K02040]
* phnC (N9A08_14785): phosphonate transport system ATP-binding protein [K02041; EC 7.3.2.2]
* phnE (N9A08_14790): phosphonate transport system permease protein [K02042]
* N9A08_01060: amino acid ABC transporter substrate-binding protein [K02424]
* N9A08_12190: carbohydrate ABC transporter permease [K05815]
* N9A08_11840: ABC transporter substrate-binding protein [K05845]
* N9A08_11845: ABC transporter permease [K05846]
* N9A08_04605: BMP family ABC transporter substrate-binding protein [K07335]
* N9A08_11150: ABC transporter permease [K09690]
* ftsX (N9A08_10990): cell division transport system permease protein [K09811]
* ftsE (N9A08_10995): cell division transport system ATP-binding protein [K09812]
* N9A08_15255: metal ABC transporter substrate-binding protein [K09815]
* N9A08_11635: amino acid ABC transporter permease [K10007]
* N9A08_11620: amino acid ABC transporter ATP-binding protein [K10008; EC 7.4.2.1]
* N9A08_06765: amino acid ABC transporter ATP-binding protein [K10038; EC 7.4.2.1]
* ugpC (N9A08_02695): multiple sugar transport system ATP-binding protein [K10112; EC 7.5.2.-]
* ugpC (N9A08_14135): multiple sugar transport system ATP-binding protein [K10112; EC 7.5.2.-]
* N9A08_14130: carbohydrate ABC transporter permease [K10238]
* N9A08_03495: substrate-binding domain-containing protein [K10439]
* N9A08_03505: ABC transporter permease [K10440]
* chvE (N9A08_03620): putative multiple sugar transport system substrate-binding protein [K10546]
* chvE (N9A08_04470): putative multiple sugar transport system substrate-binding protein [K10546]
* gguB (N9A08_03630): putative multiple sugar transport system permease protein [K10547]
* gguB (N9A08_04475): putative multiple sugar transport system permease protein [K10547]
* gguA (N9A08_03625): putative multiple sugar transport system ATP-binding protein [K10548; EC 7.5.2.-]
* gguA (N9A08_04480): putative multiple sugar transport system ATP-binding protein [K10548; EC 7.5.2.-]
* N9A08_15095: ABC transporter ATP-binding protein [K11050]
* N9A08_15090: ABC transporter permease [K11051]
* N9A08_15150: metal ABC transporter ATP-binding protein [K11603; EC 7.2.2.5]
* N9A08_01975: ATP-binding cassette domain-containing protein [K12372]
* N9A08_11700: ABC transporter permease [K15582]
* cydD (N9A08_06900): ATP-binding cassette, subfamily C, bacterial CydCD [K16014]
* N9A08_08120: energy-coupling factor ABC transporter ATP-binding protein [K16784; EC 7.6.2.-]
